MapMan bin: Multi-process regulation > SnRK1-kinase regulatory system > SnRK1-activating protein kinase (GRIK)
Species: Cenchrus purpureus
Database: MapMan bin assignment (PLAZA 5.0)
Identifier: 27.3.2
Parent bin: Multi-process regulation > SnRK1-kinase regulatory system

Genes assigned to this bin (3):
- GWHGAORA021321
- GWHGAORA022063
- GWHGAORA062464
